Proline degradation in Ilumatobacter coccineus YM16-304

Genome GCF_000348785.1 (Actinomycetota); 2 of 2 orthologous groups present.

- AdhE, Succinate-semialdehyde dehydrogenase (COG1012; EC 1.2.1.16): YM304_RS00870 (WP_015439735.1, 1105 aa), YM304_RS02440 (WP_015440041.1, 494 aa), YM304_RS07040 (WP_015440965.1, 494 aa), YM304_RS12825 (WP_041298283.1, 457 aa), YM304_RS15375 (WP_015442625.1, 472 aa), YM304_RS15850 (WP_015442720.1, 477 aa), YM304_RS18035 (WP_015443158.1, 474 aa), YM304_RS20220 (WP_015443595.1, 476 aa)
  (1) succinate semialdehyde + NADP(+) + H2O = succinate + NADPH + 2 H(+). (2) succinate semialdehyde + NAD(+) + H2O = succinate + NADH + 2 H(+)
- PutA, Proline dehydrogenase (COG0506; EC 1.5.5.2): YM304_RS00870 (WP_015439735.1, 1105 aa)
  L-proline + a quinone = (S)-1-pyrroline-5-carboxylate + a quinol + H(+)
